Predicted complex BEX1-L3HYPDH-UHMK1
Organism: Homo sapiens
Complex Portal accession: CPX-19489

Components:
- UHMK1 (Serine/threonine-protein kinase Kist, UniProt Q8TAS1)
- L3HYPDH (Trans-3-hydroxy-L-proline dehydratase, UniProt Q96EM0)
- BEX1 (Protein BEX1, UniProt Q9HBH7)

hu.MAP: huMAP3_02558.1
Evidence: machine learning method evidence used in automatic assertion (ECO:0008004)